# External stimuli response > toxic compounds > arsenic > vacuolar sequestration

Organism: Triticum aestivum
Source: MapMan bin assignment (PLAZA 5.0)

External stimuli response > toxic compounds > arsenic > vacuolar sequestration > glutathione S-conjugate transporter (4):
LOC123054603, LOC123190459, LOC123068687, LOC100037605

Identifier: 26.7.2.4
Parent bin: External stimuli response > toxic compounds > arsenic
Child terms with annotated genes: External stimuli response > toxic compounds > arsenic > vacuolar sequestration > glutathione S-conjugate transporter (4)
